# RNA degradation - Diuraphis noxia (Russian wheat aphid)
KEGG pathway dnx03018
Organism: Diuraphis noxia (Russian wheat aphid) (Eukaryotes > Animals > Insects > other Insecta)
Derived from the reference map by orthology, which does not show that the pathway is active here.
Class: Genetic Information Processing > Folding, sorting and degradation

The correct processing, quality control and turnover of cellular RNA molecules are critical to many aspects in the expression of genetic information. In eukaryotes, two major pathways of mRNA decay exist and both pathways are initiated by poly(A) shortening of the mRNA. In the 5' to 3' pathway, this is followed by decapping which then permits the 5' to 3' exonucleolytic degradation of transcripts. In the 3' to 5' pathway, the exosome, a large multisubunit complex, plays a key role. The exosome exists in archaeal cells, too. In bacteria, endoribonuclease E, a key enzyme involved in RNA decay and processing, organizes a protein complex called degradosome. RNase E or R interacts with the phosphate-dependent exoribonuclease polynucleotide phosphorylase, DEAD-box helicases, and additional factors in the RNA-degrading complex.

## Interactions and regulation (reference wiring, genes placed by orthology)
* Key: -> activation, -| inhibition, => induced expression, =| repressed expression, --- binding, -+- dissociation, ..> indirect effect, -/- lost interaction, ... state change.
* PAN2 --- 107168136 [PAN3]
* 107164718 [PABPC]/107164736 [PABPC] --- 107162013 [TOB]/107171534 [TOB]
* 107164718 [PABPC]/107164736 [PABPC] -> 107168136 [PAN3] (binding/association)
* 107164718 [PABPC]/107164736 [PABPC] -> Pop2/107173921 [CNOT7_8]

## Genes
* Dcps (107168087): m7GpppX diphosphatase [K12584; EC 3.6.1.59]
* Csl4 (107170006): exosome complex component CSL4 [K07573]
* Rrp4 (107173711): exosome complex component RRP4 [K03679]
* Rrp40 (107174047): putative exosome complex component rrp40 [K03681]
* 107169662: exosome complex component RRP43-like [K12586]
* 107170744: exosome complex component MTR3 [K12587]
* Rrp42 (107162716): exosome complex component RRP42 [K12589]
* Ski6 (107164315): exosome complex component RRP41 [K11600]
* Rrp46 (107163001): exosome complex component RRP46 [K12590]
* 107167225: exosome complex component RRP45-like isoform X1 [K03678]
* Rrp6 (107163617): exosome component 10 [K12591; EC 3.1.13.-]
* Rrp47 (107173045): nuclear nucleic acid-binding protein C1D-like [K12592]
* 107165063: non-canonical poly(A) RNA polymerase PAPD5-like [K03514; EC 2.7.7.19]
* 107173844: zinc finger CCHC domain-containing protein 7-like [K12597]
* tst (107161413): helicase SKI2W [K12599; EC 5.6.2.6]
* 107167368: tetratricopeptide repeat protein 37 [K12600]
* 107166843: WD repeat-containing protein 61 isoform X1 [K12602]
* twin (107173626): CCR4-NOT transcription complex subunit 6-like [K12603; EC 3.1.13.4]
* 107162215: CCR4-NOT transcription complex subunit 1-like [K12604]
* 107170247: CCR4-NOT transcription complex subunit 1-like isoform X1 [K12604]
* Rga (107163675): CCR4-NOT transcription complex subunit 2-like isoform X1 [K12605]
* 107165093: GATA zinc finger domain-containing protein 14-like [K12605]
* Not3 (107174065): CCR4-NOT transcription complex subunit 3 [K12580]
* Cnot4 (107165169): CCR4-NOT transcription complex subunit 4 isoform X1 [K10643; EC 2.3.2.27]
* Pop2 (107167558): CCR4-NOT transcription complex subunit 7 isoform X1 [K12581]
* 107173921: CCR4-NOT transcription complex subunit 7-like [K12581]
* Rcd-1 (107161651): cell differentiation protein RCD1 homolog [K12606]
* 107169333: CCR4-NOT transcription complex subunit 10-like [K12607]
* 107170755: CCR4-NOT transcription complex subunit 10-like isoform X1 [K12607]
* Rhau (107164779): ATP-dependent RNA helicase DHX36 [K14442; EC 5.6.2.6]
* 107161373: poly(A)-specific ribonuclease PARN-like [K01148; EC 3.1.13.4]
* 107170434: poly(A)-specific ribonuclease PARN-like [K01148; EC 3.1.13.4]
* 107162013: protein Tob1 isoform X1 [K14443]
* 107171534: protein BTG2-like [K14443]
* 107164718: polyadenylate-binding protein-like [K13126]
* 107164736: polyadenylate-binding protein 4-like [K13126]
* PAN2 (107166272): PAB-dependent poly(A)-specific ribonuclease subunit PAN2 [K12571; EC 3.1.13.4]
* 107168136: PAB-dependent poly(A)-specific ribonuclease subunit PAN3 isoform X1 [K12572]
* DCP1 (107171022): mRNA-decapping enzyme 1B [K12611; EC 3.-.-.-]
* DCP2 (107170333): m7GpppN-mRNA hydrolase [K12613; EC 3.6.1.62]
* me31B (107171147): putative ATP-dependent RNA helicase me31b isoform X1 [K12614; EC 5.6.2.7]
* Edc3 (107165481): enhancer of mRNA-decapping protein 3 [K12615]
* Patr-1 (107165380): protein PAT1 homolog 1 isoform X1 [K12617]
* 107167875: 5'-3' exoribonuclease 1 isoform X1 [K12618; EC 3.1.13.-]
* Rat1 (107171441): 5'-3' exoribonuclease 2 homolog [K12619; EC 3.1.13.-]
* 107169586: uncharacterized protein LOC107169586 [K16855; EC 3.6.1.62, 3.6.1.64]
* LSm1 (107162807): U6 snRNA-associated Sm-like protein LSm1 [K12620]
* 107164353: U6 snRNA-associated Sm-like protein LSm2 [K12621]
* LSm3 (107161401): sm-like protein LSM3A [K12622]
* 107167665: U6 snRNA-associated Sm-like protein LSm4 [K12623]
* 107166981: U6 snRNA-associated Sm-like protein LSm5 [K12624]
* 107164953: U6 snRNA-associated Sm-like protein LSm6 [K12625]
* LSm7 (107168756): U6 snRNA-associated Sm-like protein LSm7 [K12626]
* 107163515: U6 snRNA-associated Sm-like protein LSm8 isoform X1 [K12627]
* Eno (107168160): enolase [K01689; EC 4.2.1.11]
* PNPase (107165273): polyribonucleotide nucleotidyltransferase 1, mitochondrial [K00962; EC 2.7.7.8]
* 107163857: ATP-dependent 6-phosphofructokinase-like [K00850; EC 2.7.1.11]
* Pfk (107171275): ATP-dependent 6-phosphofructokinase-like [K00850; EC 2.7.1.11]
* Hsc70-5 (107169200): stress-70 protein, mitochondrial [K04043]
* Hsp60A (107163621): 60 kDa heat shock protein, mitochondrial [K04077; EC 5.6.1.7]
